# Glycerolipid metabolism - Anolis carolinensis (green anole)
KEGG pathway acs00561
Organism: Anolis carolinensis (green anole) (Eukaryotes > Animals > Reptiles > Squamata)
The steps and any description are KEGG's general ones. This genome's genes are matched to them by orthology.
Class: Metabolism > Lipid metabolism

Triacylglycerol biosynthesis (module M00089, complete in this genome):
Step 1: sn-Glycerol 3-phosphate => 1-Acyl-sn-glycerol 3-phosphate. sn-Glycerol 3-phosphate + Acyl-CoA <=> 1-Acyl-sn-glycerol 3-phosphate + CoA (R00851, EC 2.3.1.15). Catalysed by glycerol-3-phosphate O-acyltransferase 1/2: gpam (100561896), gpat2 (103282489); glycerol-3-phosphate O-acyltransferase 3/4: 100553886, gpat4 (100563303), gpat3 (100565967).
Step 2: 1-Acyl-sn-glycerol 3-phosphate => Phosphatidate. Phosphatidate + CoA <=> 1-Acyl-sn-glycerol 3-phosphate + Acyl-CoA (R02241, EC 2.3.1.51). Catalysed by lysophosphatidate acyltransferase: 100551795, 100553366, 100555417, agpat1 (100555526), 103278001; lysocardiolipin and lysophospholipid acyltransferase: lclat1 (100566210); lysophospholipid acyltransferase 1/2: mboat1 (100552064), mboat2 (100564499); lysophosphatidic acid acyltransferase / lysophosphatidylinositol acyltransferase: agpat3 (100554869), agpat4 (100559829); lysophosphatidiate acyltransferase: agpat5 (100554211).
Step 3: Phosphatidate => 1,2-Diacyl-sn-glycerol. Phosphatidate + H2O <=> 1,2-Diacyl-sn-glycerol + Orthophosphate (R02239, EC 3.1.3.4). Catalysed by phospholipid phosphatase: plpp3 (100552130), plpp2 (100552631), 100557280, plpp1 (100562534); phosphatidate phosphatase LPIN: lpin3 (100559740), lpin1 (100562132), lpin2 (100566027); diacylglycerol diphosphate phosphatase / phosphatidate phosphatase: plpp5 (100555364), plpp4 (100565428).
Step 4: 1,2-Diacyl-sn-glycerol => Triacylglycerol. Triacylglycerol + CoA <=> 1,2-Diacyl-sn-glycerol + Acyl-CoA (R02251, EC 2.3.1.20). Catalysed by diacylglycerol O-acyltransferase 1: dgat1 (100551857); diacylglycerol O-acyltransferase 2: dgat2 (100552736), 100555636.

Acylglycerol degradation (module M00098, complete in this genome):
Step 1: Triacylglycerol => 1,2-Diacyl-sn-glycerol. Triacylglycerol + H2O <=> 1,2-Diacyl-sn-glycerol + Fatty acid (R02250, EC 3.1.1.3). Catalysed by bile salt-stimulated lipase: cel (100566622); patatin-like phospholipase domain-containing protein 3: 100557029; pancreatic lipase-related protein 1: 100555866; pancreatic lipase-related protein 2: 100559080; pancreatic lipase-related protein 3: 100558884; patatin-like phospholipase domain-containing protein 2: pnpla2 (100551847); hepatic triacylglycerol lipase: lipc (100556018); endothelial lipase: lipg (100555250).
Step 2: 1,2-Diacyl-sn-glycerol => 1-Acylglycerol. 1,2-Diacyl-sn-glycerol + H2O <=> 1-Acylglycerol + Fatty acid (R02687, EC 3.1.1.3). Catalysed by bile salt-stimulated lipase: cel; patatin-like phospholipase domain-containing protein 3: 100557029; pancreatic lipase-related protein 1: 100555866; pancreatic lipase-related protein 2: 100559080; pancreatic lipase-related protein 3: 100558884; patatin-like phospholipase domain-containing protein 2: pnpla2; hepatic triacylglycerol lipase: lipc; endothelial lipase: lipg.
Step 3: 1-Acylglycerol => Glycerol. 1-Acylglycerol + H2O <=> Glycerol + Fatty acid (R01351, EC 3.1.1.23). Catalysed by acylglycerol lipase: mgll (100559580); abhydrolase domain-containing protein 16A: abhd16a (100554840).

Further reactions:
  Glycerol => sn-Glycerol 3-phosphate. ATP + Glycerol <=> ADP + sn-Glycerol 3-phosphate (R00847, EC 2.7.1.30). Catalysed by glycerol kinase: gk (100558273).
  1-Acylglycerol => 1-Acyl-sn-glycerol 3-phosphate. ATP + 1-Acylglycerol <=> ADP + 1-Acyl-sn-glycerol 3-phosphate (R02757, EC 2.7.1.94). Catalysed by acylglycerol kinase: agk (100557026).
  1-Acylglycerol => 1,2-Diacyl-sn-glycerol. Acyl-CoA + 1-Acylglycerol <=> CoA + 1,2-Diacyl-sn-glycerol (R03755, EC 2.3.1.22). Catalysed by 2-acylglycerol O-acyltransferase 2: mogat2 (100551757); 2-acylglycerol O-acyltransferase 1: mogat1 (100560178).
  1,2-Diacyl-sn-glycerol => Phosphatidate. ATP + 1,2-Diacyl-sn-glycerol <=> ADP + Phosphatidate (R02240, EC 2.7.1.107). Catalysed by diacylglycerol kinase (ATP): dgkh (100551725), dgkz (100553220), dgka (100555149), dgkb (100556056), dgkg (100557486), dgki (100560932), dgkq (100561310), dgkd (100561428), dgkk (100562316), dgke (100567404).
  Digalactosyl-diacylglycerol => 1,2-Diacyl-3-beta-D-galactosyl-sn-glycerol. Digalactosyl-diacylglycerol + H2O <=> 1,2-Diacyl-3-beta-D-galactosyl-sn-glycerol + D-Galactose (R04470, EC 3.2.1.22). Catalysed by alpha-galactosidase: gla (100561589).
  Triacylglycerol => Fatty acid + 1,2-Diacyl-sn-glycerol. Glycerol + Fatty acid <=> Triacylglycerol (R01350, EC 3.1.1.34). Catalysed by lipoprotein lipase: lpl (100556298).
  1-Acylglycerol => 1,2-Diacyl-sn-glycerol. 2,3-Dehydroacyl-CoA + 1-Acylglycerol <=> CoA + 1,2-Diacyl-sn-glycerol (R03756, EC 2.3.1.22). Catalysed by 2-acylglycerol O-acyltransferase 2: mogat2; 2-acylglycerol O-acyltransferase 1: mogat1.
  Glycerone => Glycerone phosphate. ATP + Glycerone <=> ADP + Glycerone phosphate (R01011, EC 2.7.1.29). Catalysed by triose/dihydroxyacetone kinase / FAD-AMP lyase (cyclizing): tkfc (100553788).
  Glycerol <=> D-Glyceraldehyde. Glycerol + NAD+ <=> D-Glyceraldehyde + NADH + H+ (R01036, EC 1.1.1.21). Catalysed by aldehyde reductase: 100564587, 100564788.
  D-Glyceraldehyde <=> D-Glycerate. D-Glyceraldehyde + NAD+ + H2O <=> D-Glycerate + NADH + H+ (R01752, EC 1.2.1.3). Catalysed by aldehyde dehydrogenase (NAD+): aldh2 (100558165), aldh16a1 (100562701), 100562914; aldehyde dehydrogenase family 9 member A1: aldh9a1 (100555336); aldehyde dehydrogenase family 7 member A1: aldh7a1 (100560663).
  D-Glycerate => 2-Phospho-D-glycerate. D-Glycerate + ATP <=> 2-Phospho-D-glycerate + ADP (R08572, EC 2.7.1.165). Catalysed by glycerate 2-kinase: glyctk (100558398).
  Glycerol <=> D-Glyceraldehyde. Glycerol + NADP+ <=> D-Glyceraldehyde + NADPH + H+ (R01041, EC 1.1.1.2, 1.1.1.21). Catalysed by alcohol dehydrogenase (NADP+): akr1a1 (100553683); aldehyde reductase: 100564587, 100564788.

Compounds on the reference map, across all species:
UDP-glucose; Acyl-CoA; sn-Glycerol 3-phosphate; D-Glucose 1-phosphate; Glycerone phosphate; Glycerol; Fatty acid; Acyl-[acyl-carrier protein]; Glycerone; 3-Phospho-D-glycerate; D-Glycerate; Phosphatidate; Triacylglycerol; D-Glyceraldehyde; 2-Phospho-D-glycerate; 1,2-Diacyl-sn-glycerol; 1-Acyl-sn-glycerol 3-phosphate; 3-Hydroxypropanal; 1-Acylglycerol; Acyl phosphate; Propane-1,3-diol; 1,2-Diacyl-3-beta-D-galactosyl-sn-glycerol; 3-D-Glucosyl-1,2-diacylglycerol; 2-Acyl-3-O-(beta-D-galactosyl)-sn-glycerol; 1,2-Diacyl-3-[3-(alpha-D-N-acetylneuraminyl)-beta-D-galactosyl]-sn-glycerol; 3-beta-D-Galactosyl-sn-glycerol; Digalactosyl-diacylglycerol; Acyl1-monogalactosyl-diacylglycerol; Diglucosyldiacylglycerol; Glycerophosphoglycoglycerolipid; Lipoteichoic acid; 1,2-Diacyl-3-alpha-D-glucosyl-sn-glycerol; alpha-Kojibiosyldiacylglycerol; UDP-6-sulfoquinovose; Sulfoquinovosyldiacylglycerol; Glycerophosphoglycoglycerolipid; Lipoteichoic acid; 1,2-Diacyl-3-O-[beta-D-galactosyl-(1->6)-beta-D-galactosyl]-sn-glycerol

Modules complete in this genome:
  Acylglycerol degradation (M00098)
  Triacylglycerol biosynthesis (M00089)

Related pathways:
  Glycolysis / Gluconeogenesis; Fatty acid degradation; Glycerophospholipid metabolism
